Organism: Christiangramia flava JLT2011. Proteins placed by automatic annotation (unreviewed entries).

Member: UDP-3-O-(3-hydroxymyristoyl)glucosamine N-acyltransferase (EC 2.3.1.191). Genes: lpxD (GRFL_3505, A0A1L7I9G9)
  a UDP-3-O-[(3R)-3-hydroxyacyl]-alpha-D-glucosamine + a (3R)-hydroxyacyl-[ACP] = a UDP-2-N,3-O-bis[(3R)-3-hydroxyacyl]-alpha-D-glucosamine + holo-[ACP] + H(+) [RHEA:53836]

Pathway: LPS lipid A biosynthesis (bacterial outer membrane biogenesis) in Christiangramia flava JLT2011.
